Organism: Orenia marismortui. Proteins placed by automatic annotation (unreviewed entries).

Sub-pathway: D-glyceraldehyde 3-phosphate and acetaldehyde from 2-deoxy-alpha-D-ribose 1-phosphate
Step 2 of 2: deoxyribose-phosphate aldolase (EC 4.1.2.4). Genes: deoC (C7959_11634, A0A4R8H7Q1), deoC (C7959_10625, A0A4R8HAH9)
  2-deoxy-D-ribose 5-phosphate = D-glyceraldehyde 3-phosphate + acetaldehyde [RHEA:12821]

Pathway: 2-deoxy-D-ribose 1-phosphate degradation (carbohydrate degradation) in Orenia marismortui.
